AMP biosynthesis via de novo pathway in Flavobacterium luteum

Class: Purine metabolism. Proteins placed by automatic annotation (unreviewed entries).

Sub-pathway: AMP from IMP
Step 1 of 2: adenylosuccinate synthase (EC 6.3.4.4). Genes: purA (F6464_10940, A0A7J5ABS9)
  IMP + L-aspartate + GTP = N(6)-(1,2-dicarboxyethyl)-AMP + GDP + phosphate + 2 H(+) [RHEA:15753]
Step 2 of 2: adenylosuccinate lyase (EC 4.3.2.2). Genes: purB (F6464_10815, A0A7J5ADD0)
  (2S)-2-[5-amino-1-(5-phospho-beta-D-ribosyl)imidazole-4-carboxamido]succinate = 5-amino-1-(5-phospho-beta-D-ribosyl)imidazole-4-carboxamide + fumarate [RHEA:23920]
  N(6)-(1,2-dicarboxyethyl)-AMP = fumarate + AMP [RHEA:16853]
